Glutathione biosynthesis in Coniophora puteana RWD-64-598 SS2

Class: Sulfur metabolism. Proteins placed by automatic annotation (unreviewed entries).

Sub-pathway: glutathione from L-cysteine and L-glutamate
Step 1 of 2: glutamate--cysteine ligase (EC 6.3.2.2). Genes: CONPUDRAFT_101628 (A0A5M3MV75)
  L-cysteine + L-glutamate + ATP = gamma-L-glutamyl-L-cysteine + ADP + phosphate + H(+) [RHEA:13285]
Step 2 of 2: glutathione synthase (EC 6.3.2.3). Genes: CONPUDRAFT_104990 (A0A5M3MQW2)
  gamma-L-glutamyl-L-cysteine + glycine + ATP = glutathione + ADP + phosphate + H(+) [RHEA:13557]
